One subsystem of EMBL GEMs Microbulbifer agarilyticus GP101, a genome-scale metabolic model of Microbulbifer agarilyticus GP101: 11 reactions and 13 genes.
The model file names no subsystems; reactions are grouped by the subsystem or pathway that their identifiers have in BiGG, VMH, KEGG or MetaCyc, so a group may be only a fragment of its pathway.

1. D-serine dehydrogenase
   NADP+ + D-Serine <=> 2-Aminomalonate semialdehyde + H+ + NADPH  (cytosol)
   Genes: WP_077408211.1

2. L-serine dehydrogenase, EC 1.1.1.276
   NADP+ + L-Serine <=> 2-Aminomalonate semialdehyde + H+ + NADPH  (cytosol)
   Genes: WP_077403914.1 or WP_077408211.1

3. Glycerate kinase, EC 2.7.1.31
   ATP + (R)-Glycerate => D-Glycerate 2-phosphate + ADP + H+  (cytosol)
   Genes: WP_077401066.1

4. Phosphoglycerate dehydrogenase, EC 1.1.1.95
   3-Phospho-D-glycerate + NAD+ => 3-Phosphohydroxypyruvate + H+ + NADH  (cytosol)
   Genes: WP_077407210.1

5. Phosphoserine transaminase, EC 2.6.1.52
   3-Phosphohydroxypyruvate + L-Glutamate => 2-Oxoglutarate + O-Phospho-L-serine  (cytosol)
   Genes: WP_077404287.1

6. Phosphoserine phosphatase (L-serine), EC 3.1.3.3
   H2O + O-Phospho-L-serine => Phosphate + L-Serine  (cytosol)
   Genes: WP_077400281.1 or WP_077407438.1 or WP_077407585.1

7. Glycine hydroxymethyltransferase, reversible, EC 2.1.2.1
   L-Serine + 5,6,7,8-Tetrahydrofolate <=> Glycine + H2O + 5,10-Methylenetetrahydrofolate  (cytosol)
   Genes: WP_077400589.1

8. Glycine C-acetyltransferase, EC 2.3.1.37
   Acetyl-CoA + Glycine <=> L-2-Amino-3-oxobutanoate + CoA  (cytosol)
   Genes: WP_077404744.1

9. L-serine deaminase, EC 4.3.1.19
   L-Serine => Ammonium + Pyruvate  (cytosol)
   Genes: WP_077403857.1 or WP_077404034.1

10. D-serine deaminase, EC 4.3.1.18
   D-Serine => Ammonium + Pyruvate  (cytosol)
   Genes: WP_077403857.1

11. L-threonine dehydrogenase, EC 1.1.1.103
   NAD+ + L-Threonine => L-2-Amino-3-oxobutanoate + H+ + NADH  (cytosol)
   Genes: WP_077404747.1

Genes: WP_077408211.1, WP_077400589.1, WP_077404744.1, WP_077401066.1, WP_077403914.1, WP_077407210.1, WP_077404287.1, WP_077400281.1, WP_077407438.1, WP_077407585.1, WP_077403857.1, WP_077404034.1, WP_077404747.1

Subsystem: Glycine and Serine Metabolism